DTDP-L-rhamnose biosynthesis in Hydrogenophaga intermedia

Class: Carbohydrate biosynthesis. Proteins placed by automatic annotation (unreviewed entries).

Member: dTDP-4-dehydrorhamnose 3,5-epimerase (EC 5.1.3.13). Genes: BN948_02117 (A0A1L1PCI7)
  dTDP-4-dehydro-6-deoxy-alpha-D-glucose = dTDP-4-dehydro-beta-L-rhamnose [RHEA:16969]
Member: dTDP-4-dehydrorhamnose reductase (EC 1.1.1.133). Genes: BN948_02119 (A0A1L1PG11)
  dTDP-beta-L-rhamnose + NADP(+) = dTDP-4-dehydro-beta-L-rhamnose + NADPH + H(+) [RHEA:21796]
